DUMP biosynthesis in Sphingopyxis bauzanensis

Class: Pyrimidine metabolism. Proteins placed by automatic annotation (unreviewed entries).

Sub-pathway: dUMP from dCTP (dUTP route)
Step 1 of 2: dCTP deaminase (EC 3.5.4.13). Genes: dcd (CDQ92_14950, A0A246JSR6)
  dCTP + H2O + H(+) = dUTP + NH4(+) [RHEA:22680]
Step 2 of 2: dUTP diphosphatase (EC 3.6.1.23). Genes: dut (CDQ92_04280, A0A246K381)
  dUTP + H2O = dUMP + diphosphate + H(+) [RHEA:10248]
